Chromatin organisation > post-translational histone modification > histone deacetylation > HD1 histone deacetylase family > class-I histone deacetylase activities > SNL-HDA19 histone deacetylase complex > associated component SAP30
Chara braunii, MapMan bin assignment (PLAZA 5.0)

Identifier: 12.3.2.1.1.2.4
Parent bin: Chromatin organisation > post-translational histone modification > histone deacetylation > HD1 histone deacetylase family > class-I histone deacetylase activities > SNL-HDA19 histone deacetylase complex

Genes assigned to this bin (1):
- CBR_g46221
